Organism: Carica papaya
Source: MapMan bin assignment (PLAZA 5.0)

Genes assigned to this bin (1):
- Cpa.g.sc146.65

MapMan bin: Cellular respiration > pyruvate oxidation > mitochondrial pyruvate dehydrogenase complex > dihydrolipoamide dehydrogenase component E3
Identifier: 2.2.1.3
Parent bin: Cellular respiration > pyruvate oxidation > mitochondrial pyruvate dehydrogenase complex
